Organism: Trichinella zimbabwensis. Proteins placed by automatic annotation (unreviewed entries).

Sub-pathway: isopentenyl diphosphate from (R)-mevalonate
Step 1 of 3: mevalonate kinase (EC 2.7.1.36). Genes: MVK (T11_12332, A0A0V1I1B4)
  (R)-mevalonate + ATP = (R)-5-phosphomevalonate + ADP + H(+) [RHEA:17065]

Not placed at a step:
Other members. Genes: snap-29 (T11_9150, A0A0V1HSM8), snap-29 (T11_14190, A0A0V1HT77)

Pathway: isopentenyl diphosphate biosynthesis via mevalonate pathway (isoprenoid biosynthesis) in Trichinella zimbabwensis.
